Vitamin B6 metabolism in Peptoniphilus harei ACS 146 V Sch2b
Subsystem of AGORA2 Peptoniphilus harei ACS 146 V Sch2b, a genome-scale metabolic model of Peptoniphilus harei ACS 146 V Sch2b, version 2.01. It holds 6 reactions and 5 genes.
Reactions are grouped by the subsystem they have in other AGORA2 strains.

1. 4-Hydroxy-L-threonine synthase, EC 4.2.3.1
   H2O + O-Phospho-4-hydroxy-L-threonine => 4-Hydroxy-L-threonine + phosphate  (cytoplasm)
   Genes: g.3675.peg.742

2. Erythrose 4-phosphate dehydrogenase, EC 1.2.1.72
   D-Erythrose 4-phosphate + H2O + NAD+ <=> 4-Phospho-D-erythronate + 2 H+ + NADH  (cytoplasm)
   Genes: 908338.3.1084.peg

3. Erythronate 4-phosphate (4per) dehydrogenase, EC 1.1.1.290
   4-Phospho-D-erythronate + NAD+ <=> H+ + NADH + 2-Oxo-3-hydroxy-4-phosphobutanoate  (cytoplasm)
   Genes: 908338.3.1031_4.peg or 908338.3.1195_4.peg or 908338.3.97_4.peg

4. Pyridoxamine Kinase, EC 2.7.1.35
   ATP + Pyridoxamine => ADP + H+ + Pyridoxamine 5-phosphate  (cytoplasm)
   Genes: g.3675.peg.742

5. Pyridoxal Kinase, EC 2.7.1.35
   ATP + Pyridoxal => ADP + H+ + Pyridoxal 5-phosphate  (cytoplasm)
   Genes: g.3675.peg.742

6. Pyridoxine Kinase, EC 2.7.1.35
   ATP + Pyridoxine => ADP + H+ + Pyridoxine 5-phosphate  (cytoplasm)
   Genes: g.3675.peg.742

Genes: g.3675.peg.742, 908338.3.1084.peg, 908338.3.1031_4.peg, 908338.3.1195_4.peg, 908338.3.97_4.peg